A KEGG organism pathway
Organism: Flavobacteriaceae bacterium AU392 (Prokaryotes > Bacteria > Bacteroidota > unclassified Flavobacteriaceae)
Projected from a reference pathway through KEGG orthologs, so not all of it need apply to this organism.

Reactions
L-Aspartate => 4-Phospho-L-aspartate. ATP + L-Aspartate <=> ADP + 4-Phospho-L-aspartate (R00480, EC 2.7.2.4). Catalysed by aspartate kinase: D1817_00690, D1817_14515; bifunctional aspartokinase / homoserine dehydrogenase 1: D1817_03790, D1817_14725.
Sulfate => Adenylyl sulfate. ATP + Sulfate <=> Diphosphate + Adenylyl sulfate (R00529, EC 2.7.7.4). Catalysed by sulfate adenylyltransferase subunit 1: D1817_03820; sulfate adenylyltransferase subunit 2: cysD (D1817_03815).
Pyruvate + L-Aspartate 4-semialdehyde => (2S,4S)-4-Hydroxy-2,3,4,5-tetrahydrodipicolinate. L-Aspartate 4-semialdehyde + Pyruvate <=> (2S,4S)-4-Hydroxy-2,3,4,5-tetrahydrodipicolinate + H2O (R10147, EC 4.3.3.7). Catalysed by 4-hydroxy-tetrahydrodipicolinate synthase: D1817_11855.
(2S,4S)-4-Hydroxy-2,3,4,5-tetrahydrodipicolinate => 2,3,4,5-Tetrahydrodipicolinate. 2,3,4,5-Tetrahydrodipicolinate + NAD+ + H2O <=> (2S,4S)-4-Hydroxy-2,3,4,5-tetrahydrodipicolinate + NADH + H+ (R04198, EC 1.17.1.8). Catalysed by 4-hydroxy-tetrahydrodipicolinate reductase: dapB (D1817_06590).
(2S,4S)-4-Hydroxy-2,3,4,5-tetrahydrodipicolinate => 2,3,4,5-Tetrahydrodipicolinate. 2,3,4,5-Tetrahydrodipicolinate + NADP+ + H2O <=> (2S,4S)-4-Hydroxy-2,3,4,5-tetrahydrodipicolinate + NADPH + H+ (R04199, EC 1.17.1.8). Catalysed by 4-hydroxy-tetrahydrodipicolinate reductase: dapB.

Other genes on the map
D1817_02045: aspartate-semialdehyde dehydrogenase [K00133; EC 1.2.1.11]

This pathway is Monobactam biosynthesis - Flavobacteriaceae bacterium AU392.
KEGG pathway fbq00261
Class: Metabolism > Biosynthesis of other secondary metabolites
